A KEGG organism pathway
Organism: Deefgea piscis (Prokaryotes > Bacteria > Betaproteobacteria > Deefgea)
Derived from the reference map by orthology, which does not show that the pathway is active here.

Interactions and regulation (reference wiring, genes placed by orthology):
Sulfate/Thiosulfate is linked to the complex of HQN60_09570 [cysA] + cysW + cysT + HQN60_09555 [cysP] (relation type not given).
Orthophosphate is linked to the complex of pstB + pstA + pstC + pstS (relation type not given).
Orthophosphoric monoester is linked to phnD (relation type not given).
Capsular polysaccharide is linked to the complex of HQN60_05060 [kpsM] + HQN60_05055 [kpsT] + HQN60_05050 [kpsE] (relation type not given).
L-Glutamate/L-Aspartate is linked to the complex of HQN60_10755 [gltL] + HQN60_10765 [gltJ] + HQN60_10760 [gltK] + HQN60_10770 [gltI] (relation type not given).
Spermidine/Putrescine is linked to the complex of HQN60_07955 [potA] + HQN60_07960 [potB] + HQN60_07965 [potC] + HQN60_07970 [potD] (relation type not given).
Fe3+ is linked to the complex of HQN60_08760 [afuC]/HQN60_14760 [afuC] + HQN60_08755 [afuB]/HQN60_14765 [afuB] + HQN60_08765 [afuA]/HQN60_14770 [afuA] (relation type not given).
Molybdate is linked to the complex of HQN60_08160 [modC] + modB + modA (relation type not given).
Lipoprotein is linked to the complex of lolD + HQN60_13590 [lolC_E_F] (relation type not given).
L-Arginine/L-Ornithine is linked to HQN60_05790 [aotJ] (relation type not given).
Lipopolysaccharide is linked to the complex of lptB + lptG + lptF (relation type not given).
Heme is linked to the complex of ccmA + ccmB + ccsA (relation type not given).
Maltose/Maltodextrin is linked to ugpC (relation type not given).
Galactose oligosaccharide/Cyclomaltodextrin/Maltodextrin is linked to ugpC (relation type not given).
L-Valine/L-Leucine/L-Isoleucine is linked to the complex of HQN60_11905 [livF] + HQN60_11900 [livG] + HQN60_11895 [livM] + HQN60_11890 [livH] + HQN60_05780 [livK]/HQN60_14190 [livK] (relation type not given).
Melibiose/Raffinose/Isomaltotriose is linked to the complex of ugpC + HQN60_01405 [msmG] + HQN60_01400 [msmF] + HQN60_01395 [msmE] (relation type not given).
Mannitol/D-Sorbitol is linked to ugpC (relation type not given).
D-Methionine is linked to the complex of HQN60_08955 [metN] + HQN60_08950 [metI] + HQN60_08945 [metQ] (relation type not given).
Sucrose/Maltose/alpha,alpha-Trehalose is linked to ugpC (relation type not given).
Dipeptide/Heme/5-Aminolevulinate is linked to the complex of HQN60_04910 [dppF] + HQN60_04905 [dppD] + HQN60_04900 [dppC] + HQN60_04895 [dppB] + HQN60_04890 [dppA]/HQN60_04930 [dppA] (relation type not given).
alpha,alpha-Trehalose/Maltose is linked to ugpC (relation type not given).
Cellobiose is linked to ugpC (relation type not given).
Chitobiose is linked to the complex of HQN60_09525 [chiG] + HQN60_09520 [chiF] + HQN60_09515 [chiE] (relation type not given).
alpha-1,5-L-Arabinobiose/alpha-1,5-L-Arabinotriose/alpha-1,5-L-Arabinotetraose is linked to ugpC (relation type not given).
Chitobiose is linked to ugpC (relation type not given).
Phospholipid is linked to the complex of HQN60_02830 [mlaF]/HQN60_04460 [mlaF]/HQN60_14625 [mlaF] + mlaE/HQN60_02825 [mlaE]/HQN60_14630 [mlaE] + HQN60_04475 [mlaC] + mlaD/HQN60_02835 [mlaD]/HQN60_14620 [mlaD] + HQN60_04480 [mlaB] (relation type not given).
D-Glucose/D-Mannose is linked to the complex of ugpC + HQN60_03550 [gtsC] + HQN60_03555 [gtsB] + HQN60_01390 [gtsA]/HQN60_03560 [gtsA]/HQN60_11260 [gtsA] (relation type not given).
AI-2/D-Ribose/D-Xylose is linked to the complex of HQN60_09075 [rbsA]/HQN60_11585 [rbsA] + rbsC/HQN60_11590 [rbsC] + rbsB/HQN60_11580 [rbsB] (relation type not given).

Genes:
HQN60_09555: sulfate ABC transporter substrate-binding protein [K02048]
HQN60_09550: sulfate ABC transporter substrate-binding protein [K23163]
cysT (HQN60_09560): sulfate ABC transporter permease subunit CysT [K02046]
cysW (HQN60_09565): sulfate ABC transporter permease subunit CysW [K02047]
HQN60_09570: sulfate ABC transporter ATP-binding protein [K02045; EC 7.3.2.3]
modA (HQN60_08175): molybdate ABC transporter substrate-binding protein [K02020]
modB (HQN60_08165): molybdate ABC transporter permease subunit [K02018]
HQN60_08160: ATP-binding cassette domain-containing protein [K02017; EC 7.3.2.5]
HQN60_08765: putative 2-aminoethylphosphonate ABC transporter substrate-binding protein [K02012]
HQN60_14770: extracellular solute-binding protein [K02012]
HQN60_08755: putative 2-aminoethylphosphonate ABC transporter permease subunit [K02011]
HQN60_14765: iron ABC transporter permease [K02011]
HQN60_08760: putative 2-aminoethylphosphonate ABC transporter ATP-binding protein [K02010; EC 7.2.2.7]
HQN60_14760: ABC transporter ATP-binding protein [K02010; EC 7.2.2.7]
HQN60_07970: spermidine/putrescine ABC transporter substrate-binding protein [K11069]
HQN60_07965: ABC transporter permease [K11070]
HQN60_07960: ABC transporter permease [K11071]
HQN60_07955: ABC transporter ATP-binding protein [K11072; EC 7.6.2.11]
ugpC (HQN60_01410): sn-glycerol-3-phosphate ABC transporter ATP-binding protein UgpC [K10111; EC 7.5.2.-]
ugpC (HQN60_09530): sn-glycerol-3-phosphate ABC transporter ATP-binding protein UgpC [K10111; EC 7.5.2.-]
ugpC (HQN60_03545): sn-glycerol-3-phosphate ABC transporter ATP-binding protein UgpC [K10112; EC 7.5.2.-]
HQN60_01395: extracellular solute-binding protein [K10117]
HQN60_01400: sugar ABC transporter permease [K10118]
HQN60_01405: carbohydrate ABC transporter permease [K10119]
HQN60_09515: extracellular solute-binding protein [K17244]
HQN60_09520: sugar ABC transporter permease [K17245]
HQN60_09525: carbohydrate ABC transporter permease [K17246]
HQN60_04475: ABC transporter substrate-binding protein [K07323]
HQN60_02835: MCE family protein [K02067]
mlaD (HQN60_04470): outer membrane lipid asymmetry maintenance protein MlaD [K02067]
HQN60_14620: MCE family protein [K02067]
HQN60_02825: MlaE family lipid ABC transporter permease subunit [K02066]
mlaE (HQN60_04465): lipid asymmetry maintenance ABC transporter permease subunit MlaE [K02066]
HQN60_14630: ABC transporter permease [K02066]
HQN60_04480: STAS domain-containing protein [K07122]
HQN60_02830: ATP-binding cassette domain-containing protein [K02065]
HQN60_04460: ABC transporter ATP-binding protein [K02065]
HQN60_14625: hypothetical protein [K02065]
HQN60_01390: carbohydrate ABC transporter substrate-binding protein [K17315]
HQN60_03560: carbohydrate ABC transporter substrate-binding protein [K17315]
HQN60_11260: extracellular solute-binding protein [K17315]
HQN60_03555: sugar ABC transporter permease [K17316]
HQN60_03550: carbohydrate ABC transporter permease [K17317]
rbsB (HQN60_09065): ribose ABC transporter substrate-binding protein RbsB [K10439]
HQN60_11580: substrate-binding domain-containing protein [K10439]
rbsC (HQN60_09070): ribose ABC transporter permease [K10440]
HQN60_11590: ABC transporter permease [K10440]
HQN60_09075: sugar ABC transporter ATP-binding protein [K10441; EC 7.5.2.7]
HQN60_11585: sugar ABC transporter ATP-binding protein [K10441; EC 7.5.2.7]
rbsD (HQN60_09080): D-ribose pyranase [K06726; EC 5.4.99.62]
pstS (HQN60_11395): phosphate ABC transporter substrate-binding protein PstS [K02040]
pstC (HQN60_11390): phosphate ABC transporter permease subunit PstC [K02037]
pstA (HQN60_11385): phosphate ABC transporter permease PstA [K02038]
pstB (HQN60_11380): phosphate ABC transporter ATP-binding protein PstB [K02036; EC 7.3.2.1]
phnD (HQN60_00630): phosphate/phosphite/phosphonate ABC transporter substrate-binding protein [K02044]
HQN60_10770: glutamate/aspartate ABC transporter substrate-binding protein [K10001]
HQN60_10760: ABC transporter permease subunit [K10002]
HQN60_10765: amino acid ABC transporter permease [K10003]
HQN60_10755: amino acid ABC transporter ATP-binding protein [K10004; EC 7.4.2.1]
HQN60_05790: transporter substrate-binding domain-containing protein [K10022]
HQN60_05780: branched-chain amino acid ABC transporter substrate-binding protein [K01999]
HQN60_14190: branched-chain amino acid ABC transporter substrate-binding protein [K01999]
HQN60_11890: branched-chain amino acid ABC transporter permease [K01997]
HQN60_11895: ABC transporter ATP-binding protein [K01998]
HQN60_11900: ABC transporter ATP-binding protein [K01995]
HQN60_11905: ABC transporter ATP-binding protein [K01996]
HQN60_08945: ABC transporter substrate-binding protein [K02073]
HQN60_08950: ABC transporter permease [K02072]
HQN60_08955: methionine ABC transporter ATP-binding protein [K02071]
HQN60_04890: ABC transporter substrate-binding protein [K12368]
HQN60_04930: ABC transporter substrate-binding protein [K12368]
HQN60_04895: ABC transporter permease subunit [K12369]
HQN60_04900: ABC transporter permease subunit [K12370]
HQN60_04905: ATP-binding cassette domain-containing protein [K12371]
HQN60_04910: ABC transporter ATP-binding protein [K12372]
HQN60_00430: ABC transporter substrate-binding protein [K13893]
HQN60_00420: ABC transporter permease subunit [K13894]
HQN60_00415: ABC transporter permease [K13895]
HQN60_12970: ABC transporter ATP-binding protein [K13896]
HQN60_05050: chain-length determining protein [K10107]
HQN60_05060: ABC transporter permease [K09688]
HQN60_05055: ABC transporter ATP-binding protein [K09689; EC 7.6.2.12]
HQN60_13590: lipoprotein-releasing ABC transporter permease subunit [K09808]
lolD (HQN60_13595): lipoprotein-releasing ABC transporter ATP-binding protein LolD [K09810; EC 7.6.2.-]
ccmD (HQN60_04685): heme exporter protein CcmD [K02196]
ccsA (HQN60_04680): cytochrome c biogenesis protein CcsA [K02195]
ccmB (HQN60_04675): heme exporter protein CcmB [K02194]
ccmA (HQN60_04670): cytochrome c biogenesis heme-transporting ATPase CcmA [K02193; EC 7.6.2.5]
lptF (HQN60_08135): LPS export ABC transporter permease LptF [K07091]
lptG (HQN60_08140): LPS export ABC transporter permease LptG [K11720]
lptB (HQN60_01630): LPS export ABC transporter ATP-binding protein [K06861; EC 7.5.2.5]
HQN60_07085: ABC transporter permease [K09811]
ftsE (HQN60_07080): cell division ATP-binding protein FtsE [K09812]
msbA (HQN60_07180): lipid A export permease/ATP-binding protein MsbA [K11085; EC 7.5.2.6]
HQN60_13310: ABC transporter ATP-binding protein/permease [K24821]
HQN60_14455: ABC transporter ATP-binding protein [K18893]
HQN60_06945: type I secretion system permease/ATPase [K12541]
HQN60_08045: type I secretion system permease/ATPase [K12541]
HQN60_01050: ABC transporter ATP-binding protein/permease [K02471]

Compounds on the reference map, across all species:
Orthophosphate; L-Glutamate; D-Glucose; Heme; Manganese; Glycine; Zinc cation; L-Alanine; L-Lysine; L-Aspartate; Glutathione; Sulfate; L-Arginine; L-Glutamine; L-Serine; Copper; L-Ornithine; L-Phenylalanine; Urea; Nitrite; Sucrose; sn-Glycerol 3-phosphate; D-Fructose; Oligopeptide; Dipeptide; Choline; Glycerol; Biotin; D-Ribose; L-Leucine; Putrescine; L-Histidine; myo-Inositol; N-Acetyl-D-glucosamine; L-Proline; L-Amino acid; D-Mannose; Cobalt ion; D-Xylose; L-Valine; Cellobiose; L-Threonine; Maltose; Adenosine; Lactose; Nitrate; Taurine; Riboflavin; L-Arabinose; HCO3-; Nickel; Inosine; Uridine; Spermidine; Thiosulfate; Deoxyguanosine; D-Galacturonate; Lipopolysaccharide; Thiamine; Xylitol; Guanosine; Mannitol; L-Isoleucine; 5-Aminolevulinate; Pectate; Cytidine; Carnitine; L-Cystine; Raffinose; Erythritol; Deoxyuridine; Deoxyadenosine; Betaine; D-Sorbitol; D-Methionine; Phospholipid; Deoxycytidine; Choline sulfate; Cyclomaltodextrin; alpha,alpha-Trehalose; Orthophosphoric monoester; Hydroxyproline; Inositol 1-phosphate; 4-Trimethylammoniobutanoate; 4-Amino-5-hydroxymethyl-2-methylpyrimidine; Sodium cation; Cyanate; D-Allose; Phthalate; Xylobiose; Bacitracin; Chitobiose; Nopaline; D-Rhamnose; Xanthosine; Lipoprotein; Maltotriose; Maltodextrin; Oleandomycin; Isomaltotriose; Digalacturonate; 2-Aminoethylphosphonate; Galactose oligosaccharide; Methyl beta-D-galactoside; (E)-4-(Trimethylammonio)but-2-enoate; Octopine; Ciprofloxacin; Melibiose; Deoxyinosine; Vitamin B12; Fe(III)hydroxamate; Fe(III)dicitrate; Fe-enterobactin; Molybdate; Norfloxacin; Capsular polysaccharide; Lipo-oligosaccharide; Teichoic acid; Hemine; Sparfloxacin; Moxifloxacin; Polymyxin B; Colistin sulfate; Fe2+; Fe3+; Alkanesulfonate; Coelichelin; AI-2; Mannopine; Nickel(2+); N-Formyl-4-amino-5-aminomethyl-2-methylpyrimidine; alpha-1,5-L-Arabinobiose; alpha-1,5-L-Arabinotriose; alpha-1,5-L-Arabinotetraose; Aldotetraouronic acid; Tungstate; D-Galactofuranose; S-Methyl-L-cysteine; Maltotetraose

This pathway is ABC transporters - Deefgea piscis.
KEGG pathway dee02010
Class: Environmental Information Processing > Membrane transport

The ATP-binding cassette (ABC) transporters form one of the largest known protein families, and are widespread in bacteria, archaea, and eukaryotes. They couple ATP hydrolysis to active transport of a wide variety of substrates such as ions, sugars, lipids, sterols, peptides, proteins, and drugs. The structure of a prokaryotic ABC transporter usually consists of three components; typically two integral membrane proteins each having six transmembrane segments, two peripheral proteins that bind and hydrolyze ATP, and a periplasmic (or lipoprotein) substrate-binding protein. Many of the genes for the three components form operons as in fact observed in many bacterial and archaeal genomes. On the other hand, in a typical eukaryotic ABC transporter, the membrane spanning protein and the ATP-binding protein are fused, forming a multi-domain protein with the membrane-spanning domain (MSD) and the nucleotide-binding domain (NBD).
